Pathway: Arginine and proline metabolism - Staphylococcus caprae
KEGG pathway scar00330
Organism: Staphylococcus caprae (Prokaryotes > Bacteria > Bacilli > Staphylococcus)
The steps and any description are KEGG's general ones. This genome's genes are matched to them by orthology.
Class: Metabolism > Amino acid metabolism

Proline metabolism (module M00972, complete in this genome):
(1) L-Ornithine <=> L-Glutamate 5-semialdehyde. L-Ornithine + 2-Oxoglutarate <=> L-Glutamate 5-semialdehyde + L-Glutamate (R00667, EC 2.6.1.13). Catalysed by ornithine--oxo-acid transaminase: DWB96_09795.
(2) L-Glutamate 5-semialdehyde <=> (S)-1-Pyrroline-5-carboxylate. L-Glutamate 5-semialdehyde <=> (S)-1-Pyrroline-5-carboxylate + H2O (R03314). Non-enzymatic.
(3) (S)-1-Pyrroline-5-carboxylate <=> L-Proline. L-Proline + NAD+ <=> (S)-1-Pyrroline-5-carboxylate + NADH + H+ (R01248, EC 1.5.1.2). Catalysed by pyrroline-5-carboxylate reductase: proC (DWB96_06805). Alternatively: L-Proline + NADP+ <=> (S)-1-Pyrroline-5-carboxylate + NADPH + H+ (R01251, EC 1.5.1.2). Catalysed by pyrroline-5-carboxylate reductase: proC.
(4) L-Proline => (S)-1-Pyrroline-5-carboxylate. L-Proline + Quinone <=> (S)-1-Pyrroline-5-carboxylate + Hydroquinone (R01253, EC 1.5.5.2). Catalysed by proline dehydrogenase: DWB96_05570.

Further reactions:
N4-Acetylaminobutanal => 4-Acetamidobutanoate. N4-Acetylaminobutanal + NAD+ + H2O <=> 4-Acetamidobutanoate + NADH + H+ (R05050, EC 1.2.1.3). Catalysed by aldehyde dehydrogenase (NAD+): DWB96_02235, DWB96_04065.
L-Glutamate 5-semialdehyde => L-Glutamate. L-Glutamate 5-semialdehyde + NADP+ + H2O <=> L-Glutamate + NADPH + H+ (R13148, EC 1.2.1.88). Catalysed by 1-pyrroline-5-carboxylate dehydrogenase: pruA (DWB96_02010).
L-Arginine => L-Ornithine. L-Arginine + H2O <=> L-Ornithine + Urea (R00551, EC 3.5.3.1). Catalysed by arginase: rocF (DWB96_03875).
N(omega)-Hydroxyarginine => Nitric oxide. 2 N(omega)-Hydroxyarginine + Reduced flavodoxin + 2 Oxygen <=> 2 L-Citrulline + 2 Nitric oxide + Oxidized flavodoxin + 2 H2O (R11713, EC 1.14.14.47). Catalysed by nitric-oxide synthase, bacterial: DWB96_04740.
L-Arginine => N(omega)-Hydroxyarginine. 2 L-Arginine + 2 Reduced flavodoxin + 2 Oxygen <=> 2 N(omega)-Hydroxyarginine + 2 Oxidized flavodoxin + 2 H2O (R11712, EC 1.14.14.47). Catalysed by nitric-oxide synthase, bacterial: DWB96_04740.
4-Aminobutyraldehyde => 4-Aminobutanoate. 4-Aminobutyraldehyde + NADP+ + H2O <=> 4-Aminobutanoate + NADPH + H+ (R01986, EC 1.2.1.3). Catalysed by aldehyde dehydrogenase (NAD+): DWB96_02235, DWB96_04065.
4-Aminobutyraldehyde => 4-Aminobutanoate. 4-Aminobutyraldehyde + NAD+ + H2O <=> 4-Aminobutanoate + NADH + H+ (R02549, EC 1.2.1.3). Catalysed by aldehyde dehydrogenase (NAD+): DWB96_02235, DWB96_04065.
Putrescine => N-Acetylputrescine. Acetyl-CoA + Putrescine <=> CoA + N-Acetylputrescine (R01154, EC 2.3.1.57). Catalysed by diamine N-acetyltransferase: DWB96_12255.
L-Glutamate 5-semialdehyde => L-Glutamate. L-Glutamate 5-semialdehyde + NAD+ + H2O <=> L-Glutamate + NADH + H+ (R00245, EC 1.2.1.88). Catalysed by 1-pyrroline-5-carboxylate dehydrogenase: pruA.
(S)-1-Pyrroline-5-carboxylate => L-Glutamate. (S)-1-Pyrroline-5-carboxylate + NAD+ + 2 H2O <=> L-Glutamate + NADH + H+ (R00707, EC 1.2.1.88). Catalysed by 1-pyrroline-5-carboxylate dehydrogenase: pruA.
L-1-Pyrroline-3-hydroxy-5-carboxylate => Hydroxyproline. Hydroxyproline + NAD+ <=> L-1-Pyrroline-3-hydroxy-5-carboxylate + NADH + H+ (R03291, EC 1.5.1.2). Catalysed by pyrroline-5-carboxylate reductase: proC.
L-1-Pyrroline-3-hydroxy-5-carboxylate => Hydroxyproline. Hydroxyproline + NADP+ <=> L-1-Pyrroline-3-hydroxy-5-carboxylate + NADPH + H+ (R03293, EC 1.5.1.2). Catalysed by pyrroline-5-carboxylate reductase: proC.
L-4-Hydroxyglutamate semialdehyde => L-erythro-4-Hydroxyglutamate. L-erythro-4-Hydroxyglutamate + NADH + H+ <=> L-4-Hydroxyglutamate semialdehyde + NAD+ + H2O (R05051, EC 1.2.1.88). Catalysed by 1-pyrroline-5-carboxylate dehydrogenase: pruA.
L-erythro-4-Hydroxyglutamate => (4R)-4-Hydroxy-2-oxoglutarate. D-Aspartate + (4R)-4-Hydroxy-2-oxoglutarate <=> Oxaloacetate + L-erythro-4-Hydroxyglutamate (R05053, EC 2.6.1.21). Catalysed by D-alanine transaminase: dat (DWB96_05640).
L-1-Pyrroline-3-hydroxy-5-carboxylate => L-erythro-4-Hydroxyglutamate. L-1-Pyrroline-3-hydroxy-5-carboxylate + NAD+ + 2 H2O <=> L-erythro-4-Hydroxyglutamate + NADH + H+ (R04444, EC 1.2.1.88). Catalysed by 1-pyrroline-5-carboxylate dehydrogenase: pruA.
L-1-Pyrroline-3-hydroxy-5-carboxylate => L-erythro-4-Hydroxyglutamate. L-1-Pyrroline-3-hydroxy-5-carboxylate + NADP+ + 2 H2O <=> L-erythro-4-Hydroxyglutamate + NADPH + H+ (R04445, EC 1.2.1.88). Catalysed by 1-pyrroline-5-carboxylate dehydrogenase: pruA.

Modules complete in this genome:
Proline degradation, proline => glutamate (M00970)
Proline metabolism (M00972)
